A KEGG organism pathway
Organism: Phenylobacterium montanum (Prokaryotes > Bacteria > Alphaproteobacteria > Phenylobacterium)
Derived from the reference map by orthology, which does not show that the pathway is active here.

Reaction sequence 1
1) 5-Phospho-alpha-D-ribose 1-diphosphate + L-Glutamine => 5-Phosphoribosylamine. 5-Phosphoribosylamine + Diphosphate + L-Glutamate <=> L-Glutamine + 5-Phospho-alpha-D-ribose 1-diphosphate + H2O (R01072, EC 2.4.2.14). Catalysed by amidophosphoribosyltransferase: KCG34_02785.
2) 5-Phosphoribosylamine => 5'-Phosphoribosylglycinamide. ATP + 5-Phosphoribosylamine + Glycine <=> ADP + Orthophosphate + 5'-Phosphoribosylglycinamide (R04144, EC 6.3.4.13). Catalysed by phosphoribosylamine---glycine ligase: purD (KCG34_19360).
3) 5'-Phosphoribosylglycinamide => 5'-Phosphoribosyl-N-formylglycinamide. 10-Formyltetrahydrofolate + 5'-Phosphoribosylglycinamide <=> Tetrahydrofolate + 5'-Phosphoribosyl-N-formylglycinamide (R04325, EC 2.1.2.2). Catalysed by phosphoribosylglycinamide formyltransferase 1: KCG34_00660.
4) 5'-Phosphoribosyl-N-formylglycinamide => 2-(Formamido)-N1-(5'-phosphoribosyl)acetamidine. ATP + 5'-Phosphoribosyl-N-formylglycinamide + L-Glutamine + H2O <=> ADP + Orthophosphate + 2-(Formamido)-N1-(5'-phosphoribosyl)acetamidine + L-Glutamate (R04463, EC 6.3.5.3). Catalysed by phosphoribosylformylglycinamidine synthase subunit PurS: purS (KCG34_22585); phosphoribosylformylglycinamidine synthase subunit PurQ / glutaminase: purQ (KCG34_22590); phosphoribosylformylglycinamidine synthase subunit PurL: purL (KCG34_22630).
5) 2-(Formamido)-N1-(5'-phosphoribosyl)acetamidine => Aminoimidazole ribotide. ATP + 2-(Formamido)-N1-(5'-phosphoribosyl)acetamidine <=> ADP + Orthophosphate + Aminoimidazole ribotide (R04208, EC 6.3.3.1). Catalysed by phosphoribosylformylglycinamidine cyclo-ligase: KCG34_00665.
6) Aminoimidazole ribotide => 5-Carboxyamino-1-(5-phospho-D-ribosyl)imidazole. ATP + Aminoimidazole ribotide + HCO3- <=> ADP + Orthophosphate + 5-Carboxyamino-1-(5-phospho-D-ribosyl)imidazole (R07404, EC 6.3.4.18). Catalysed by 5-(carboxyamino)imidazole ribonucleotide synthase: KCG34_18550.
7) 5-Carboxyamino-1-(5-phospho-D-ribosyl)imidazole <=> 1-(5-Phospho-D-ribosyl)-5-amino-4-imidazolecarboxylate (R07405, EC 5.4.99.18). Catalysed by 5-(carboxyamino)imidazole ribonucleotide mutase: purE (KCG34_18545).
8) 1-(5-Phospho-D-ribosyl)-5-amino-4-imidazolecarboxylate <=> 1-(5'-Phosphoribosyl)-5-amino-4-(N-succinocarboxamide)-imidazole. ATP + 1-(5-Phospho-D-ribosyl)-5-amino-4-imidazolecarboxylate + L-Aspartate <=> ADP + Orthophosphate + 1-(5'-Phosphoribosyl)-5-amino-4-(N-succinocarboxamide)-imidazole (R04591, EC 6.3.2.6). Catalysed by phosphoribosylaminoimidazole-succinocarboxamide synthase: KCG34_17670, KCG34_22580.
9) 1-(5'-Phosphoribosyl)-5-amino-4-(N-succinocarboxamide)-imidazole <=> 1-(5'-Phosphoribosyl)-5-amino-4-imidazolecarboxamide. 1-(5'-Phosphoribosyl)-5-amino-4-(N-succinocarboxamide)-imidazole <=> Fumarate + 1-(5'-Phosphoribosyl)-5-amino-4-imidazolecarboxamide (R04559, EC 4.3.2.2). Catalysed by adenylosuccinate lyase: KCG34_22555.
10) 1-(5'-Phosphoribosyl)-5-amino-4-imidazolecarboxamide => 1-(5'-Phosphoribosyl)-5-formamido-4-imidazolecarboxamide. 10-Formyltetrahydrofolate + 1-(5'-Phosphoribosyl)-5-amino-4-imidazolecarboxamide <=> Tetrahydrofolate + 1-(5'-Phosphoribosyl)-5-formamido-4-imidazolecarboxamide (R04560, EC 2.1.2.3). Catalysed by phosphoribosylaminoimidazolecarboxamide formyltransferase / IMP cyclohydrolase: purH (KCG34_15650).
11) 1-(5'-Phosphoribosyl)-5-formamido-4-imidazolecarboxamide <=> IMP. IMP + H2O <=> 1-(5'-Phosphoribosyl)-5-formamido-4-imidazolecarboxamide (R01127, EC 3.5.4.10). Catalysed by phosphoribosylaminoimidazolecarboxamide formyltransferase / IMP cyclohydrolase: purH.

Reaction sequence 2
1) IMP => Xanthosine 5'-phosphate. IMP + NAD+ + H2O <=> Xanthosine 5'-phosphate + NADH + H+ (R01130, EC 1.1.1.205). Catalysed by IMP dehydrogenase: guaB (KCG34_02685).
2) Xanthosine 5'-phosphate => GMP. ATP + Xanthosine 5'-phosphate + Ammonia <=> AMP + Diphosphate + GMP (R01230, EC 6.3.5.2). Catalysed by GMP synthase (glutamine-hydrolysing): guaA (KCG34_02695). Alternatively: ATP + Xanthosine 5'-phosphate + L-Glutamine + H2O <=> AMP + Diphosphate + GMP + L-Glutamate (R01231, EC 6.3.5.2). Catalysed by GMP synthase (glutamine-hydrolysing): guaA.
3) GMP <=> GDP. ATP + GMP <=> ADP + GDP (R00332, EC 2.7.4.8). Catalysed by guanylate kinase: gmk (KCG34_03685).
4) GDP <=> GTP. ATP + GDP <=> ADP + GTP (R00330, EC 2.7.4.6). Catalysed by nucleoside-diphosphate kinase: ndk (KCG34_03630).

Reaction sequence 3
1) IMP => N6-(1,2-Dicarboxyethyl)-AMP. GTP + IMP + L-Aspartate <=> GDP + Orthophosphate + N6-(1,2-Dicarboxyethyl)-AMP (R01135, EC 6.3.4.4). Catalysed by adenylosuccinate synthase: KCG34_14500.
2) N6-(1,2-Dicarboxyethyl)-AMP => AMP. N6-(1,2-Dicarboxyethyl)-AMP <=> Fumarate + AMP (R01083, EC 4.3.2.2). Catalysed by adenylosuccinate lyase: KCG34_22555.
3) AMP <=> ADP. ATP + AMP <=> 2 ADP (R00127, EC 2.7.4.3). Catalysed by adenylate kinase: KCG34_00580.
4) ADP <=> ATP. ATP + NDP <=> ADP + Nucleoside triphosphate (R00331, EC 2.7.4.6). Catalysed by nucleoside-diphosphate kinase: ndk.

Reaction sequence 4
1) ADP => dADP. dADP + Thioredoxin disulfide + H2O <=> Thioredoxin + ADP (R02017, EC 1.17.4.1). Catalysed by ribonucleoside-diphosphate reductase alpha chain: KCG34_16130, KCG34_17685, KCG34_24375; ribonucleoside-diphosphate reductase beta chain: KCG34_16745.
2) dADP <=> dATP. ATP + dADP <=> ADP + dATP (R01137, EC 2.7.4.6). Catalysed by nucleoside-diphosphate kinase: ndk.
3) New starting compound: GDP => dGDP. dGDP + Thioredoxin disulfide + H2O <=> GDP + Thioredoxin (R02019, EC 1.17.4.1). Catalysed by ribonucleoside-diphosphate reductase alpha chain: KCG34_16130, KCG34_17685, KCG34_24375; ribonucleoside-diphosphate reductase beta chain: KCG34_16745.
4) dGDP <=> dGTP. ATP + dGDP <=> ADP + dGTP (R01857, EC 2.7.4.6). Catalysed by nucleoside-diphosphate kinase: ndk.
5) New starting compound: CDP => dCDP. dCDP + Thioredoxin disulfide + H2O <=> Thioredoxin + CDP (R02024, EC 1.17.4.1). Catalysed by ribonucleoside-diphosphate reductase alpha chain: KCG34_16130, KCG34_17685, KCG34_24375; ribonucleoside-diphosphate reductase beta chain: KCG34_16745.
6) dCDP => dCTP. ATP + dCDP <=> ADP + dCTP (R02326, EC 2.7.4.6). Catalysed by nucleoside-diphosphate kinase: ndk.
7) New starting compound: UDP => dUDP. dUDP + Thioredoxin disulfide + H2O <=> Thioredoxin + UDP (R02018, EC 1.17.4.1). Catalysed by ribonucleoside-diphosphate reductase alpha chain: KCG34_16130, KCG34_17685, KCG34_24375; ribonucleoside-diphosphate reductase beta chain: KCG34_16745.
8) dUDP => dUTP. ATP + dUDP <=> ADP + dUTP (R02331, EC 2.7.4.6). Catalysed by nucleoside-diphosphate kinase: ndk.

Reaction sequence 5 (genes listed for only part of it)
1) AMP => IMP. Reaction R00181. No gene is listed for this step.
2) IMP => Inosine. IMP + H2O <=> Inosine + Orthophosphate (R01126, EC 3.1.3.5). Catalysed by 5'/3'-nucleotidase: surE (KCG34_00450).
3) From the substrate of step 1: AMP => Adenosine. AMP + H2O <=> Adenosine + Orthophosphate (R00183, EC 3.1.3.5). Catalysed by 5'/3'-nucleotidase: surE.
4) Adenosine => Inosine. Adenosine + H2O <=> Inosine + Ammonia (R01560, EC 3.5.4.4). Catalysed by purine-nucleoside/S-methyl-5'-thioadenosine phosphorylase / adenosine deaminase: pgeF (KCG34_19725).
5) Inosine <=> Hypoxanthine. Inosine + Orthophosphate <=> Hypoxanthine + alpha-D-Ribose 1-phosphate (R01863, EC 2.4.2.1). Catalysed by purine-nucleoside/S-methyl-5'-thioadenosine phosphorylase / adenosine deaminase: pgeF.
6) Hypoxanthine => Xanthine. Reaction R01768 or R01769. No gene is listed for this step.
7) Xanthine => Urate. Reaction R02103 or R02107. No gene is listed for this step.

Reaction sequence 6 (genes listed for only part of it)
1) GMP => Guanosine. GMP + H2O <=> Guanosine + Orthophosphate (R01227, EC 3.1.3.5). Catalysed by 5'/3'-nucleotidase: surE.
2) Guanosine <=> Guanine. Guanosine + Orthophosphate <=> Guanine + alpha-D-Ribose 1-phosphate (R02147, EC 2.4.2.1). Catalysed by purine-nucleoside/S-methyl-5'-thioadenosine phosphorylase / adenosine deaminase: pgeF.
3) Guanine => Xanthine. Reaction R01676. No gene is listed for this step.
4) Xanthine => Urate. Reaction R02103 or R02107. No gene is listed for this step.

Further reactions
* D-Ribose 5-phosphate => 5-Phospho-alpha-D-ribose 1-diphosphate. ATP + D-Ribose 5-phosphate <=> AMP + 5-Phospho-alpha-D-ribose 1-diphosphate (R01049, EC 2.7.6.1). Catalysed by ribose-phosphate pyrophosphokinase: KCG34_02110, KCG34_19720.
* 1-(5'-Phosphoribosyl)-5-amino-4-imidazolecarboxamide <=> 5-Amino-4-imidazolecarboxyamide. 1-(5'-Phosphoribosyl)-5-amino-4-imidazolecarboxamide + Diphosphate <=> 5-Amino-4-imidazolecarboxyamide + 5-Phospho-alpha-D-ribose 1-diphosphate (R04378, EC 2.4.2.7). Catalysed by adenine phosphoribosyltransferase: KCG34_20135.
* AMP => Adenine. AMP + H2O <=> Adenine + D-Ribose 5-phosphate (R00182, EC 3.2.2.4). Catalysed by AMP nucleosidase: KCG34_07415.
* Adenine => Hypoxanthine. Adenine + H2O <=> Hypoxanthine + Ammonia (R01244, EC 3.5.4.2). Catalysed by adenine deaminase: KCG34_05910.
* Hypoxanthine => IMP. IMP + Diphosphate <=> Hypoxanthine + 5-Phospho-alpha-D-ribose 1-diphosphate (R01132, EC 2.4.2.8). Catalysed by hypoxanthine phosphoribosyltransferase: KCG34_17860.
* dAMP <=> dADP. ATP + dAMP <=> ADP + dADP (R01547, EC 2.7.4.3). Catalysed by adenylate kinase: KCG34_00580.
* dAMP <=> Deoxyadenosine. dAMP + H2O <=> Deoxyadenosine + Orthophosphate (R02088, EC 3.1.3.5, 3.1.3.89). Catalysed by 5'/3'-nucleotidase: surE; 5'-nucleotidase: KCG34_24185.
* AMP <=> Adenine. AMP + Diphosphate <=> Adenine + 5-Phospho-alpha-D-ribose 1-diphosphate (R00190, EC 2.4.2.7). Catalysed by adenine phosphoribosyltransferase: KCG34_20135.
* Adenosine <=> Adenine. Adenosine + Orthophosphate <=> Adenine + alpha-D-Ribose 1-phosphate (R01561, EC 2.4.2.1). Catalysed by purine-nucleoside/S-methyl-5'-thioadenosine phosphorylase / adenosine deaminase: pgeF.
* Xanthine => Xanthosine 5'-phosphate. Xanthosine 5'-phosphate + Diphosphate <=> Xanthine + 5-Phospho-alpha-D-ribose 1-diphosphate (R02142, EC 2.4.2.8). Catalysed by hypoxanthine phosphoribosyltransferase: KCG34_17860.
* Xanthosine 5'-phosphate => Xanthosine. Xanthosine 5'-phosphate + H2O <=> Xanthosine + Orthophosphate (R02719, EC 3.1.3.5). Catalysed by 5'/3'-nucleotidase: surE.
* ATP => AMP. ATP + H2O <=> AMP + Diphosphate (R00087, EC 3.6.1.9). Catalysed by nucleoside triphosphate diphosphatase: mazG (KCG34_03060).
* Guanine => GMP. GMP + Diphosphate <=> Guanine + 5-Phospho-alpha-D-ribose 1-diphosphate (R01229, EC 2.4.2.8). Catalysed by hypoxanthine phosphoribosyltransferase: KCG34_17860.
* dGTP => dGMP. dGTP + H2O <=> dGMP + Diphosphate (R01855, EC 3.6.1.-). Catalysed by XTP/dITP diphosphohydrolase: rdgB (KCG34_15385).
* dGMP <=> Deoxyguanosine. dGMP + H2O <=> Deoxyguanosine + Orthophosphate (R01968, EC 3.1.3.5, 3.1.3.89). Catalysed by 5'/3'-nucleotidase: surE; 5'-nucleotidase: KCG34_24185.
* dGMP <=> dGDP. ATP + dGMP <=> ADP + dGDP (R02090, EC 2.7.4.8). Catalysed by guanylate kinase: gmk.
* N6-Succino-2-amino-2'-deoxyadenylate => dZMP. N6-Succino-2-amino-2'-deoxyadenylate <=> dZMP + Fumarate (R12851, EC 4.3.2.2). Catalysed by adenylosuccinate lyase: KCG34_22555.
* dZMP => dZDP. dZMP + ATP <=> dZDP + ADP (R12852, EC 2.7.4.8). Catalysed by guanylate kinase: gmk.
* dZDP => dZTP. dZDP + ATP <=> dZTP + ADP (R12853, EC 2.7.4.6). Catalysed by nucleoside-diphosphate kinase: ndk.
* dGTP => Deoxyguanosine. dGTP + H2O <=> Deoxyguanosine + Triphosphate (R01856, EC 3.1.5.1). Catalysed by dGTPase: KCG34_00385.
* GTP => GMP. GTP + H2O <=> GMP + Diphosphate (R00426, EC 3.6.1.9). Catalysed by nucleoside triphosphate diphosphatase: mazG.
* GTP => Guanosine 3'-diphosphate 5'-triphosphate. ATP + GTP <=> AMP + Guanosine 3'-diphosphate 5'-triphosphate (R00429, EC 2.7.6.5). Catalysed by GTP diphosphokinase / guanosine-3',5'-bis(diphosphate) 3'-diphosphatase: KCG34_03825.
* Guanosine 3'-diphosphate 5'-triphosphate <=> Guanosine 3',5'-bis(diphosphate). Guanosine 3'-diphosphate 5'-triphosphate + H2O <=> Guanosine 3',5'-bis(diphosphate) + Orthophosphate (R03409, EC 3.6.1.11, 3.6.1.40). Catalysed by exopolyphosphatase / guanosine-5'-triphosphate,3'-diphosphate pyrophosphatase: KCG34_00685, KCG34_02675.
* Guanosine 3',5'-bis(diphosphate) <=> GDP. Guanosine 3',5'-bis(diphosphate) + H2O <=> GDP + Diphosphate (R00336, EC 3.1.7.2). Catalysed by GTP diphosphokinase / guanosine-3',5'-bis(diphosphate) 3'-diphosphatase: KCG34_03825.
* IDP <=> ITP. ATP + IDP <=> ADP + ITP (R00722, EC 2.7.4.6). Catalysed by nucleoside-diphosphate kinase: ndk.
* ITP => IMP. ITP + H2O <=> IMP + Diphosphate (R00720, EC 3.6.1.66). Catalysed by XTP/dITP diphosphohydrolase: rdgB; nucleoside triphosphate diphosphatase: mazG.
* alpha-D-Ribose 1-phosphate <=> D-Ribose 5-phosphate (R01057, EC 5.4.2.2). Catalysed by phosphomannomutase / phosphoglucomutase: KCG34_16985.
* XTP => Xanthosine 5'-phosphate. XTP + H2O <=> Xanthosine 5'-phosphate + Diphosphate (R02720, EC 3.6.1.66). Catalysed by XTP/dITP diphosphohydrolase: rdgB.
* dIDP <=> dITP. ATP + dIDP <=> ADP + dITP (R03530, EC 2.7.4.6). Catalysed by nucleoside-diphosphate kinase: ndk.
* dITP => 2'-Deoxyinosine 5'-phosphate. dITP + H2O <=> 2'-Deoxyinosine 5'-phosphate + Diphosphate (R03531, EC 3.6.1.66). Catalysed by XTP/dITP diphosphohydrolase: rdgB.
* 2',3'-Cyclic AMP => 3'-AMP. 2',3'-Cyclic AMP + H2O <=> 3'-AMP (R03537, EC 3.1.4.16). Catalysed by 2',3'-cyclic-nucleotide 2'-phosphodiesterase: KCG34_16020.
* 3'-AMP => Adenosine. 3'-AMP + H2O <=> Adenosine + Orthophosphate (R01562, EC 3.1.3.6). Catalysed by 5'/3'-nucleotidase: surE.
* 2',3'-Cyclic GMP => Guanosine 3'-phosphate. 2',3'-Cyclic GMP + H2O <=> Guanosine 3'-phosphate (R05135, EC 3.1.4.16). Catalysed by 2',3'-cyclic-nucleotide 2'-phosphodiesterase: KCG34_16020.
* Guanosine 3'-phosphate => Guanosine. Guanosine 3'-phosphate + H2O <=> Guanosine + Orthophosphate (R02148, EC 3.1.3.6). Catalysed by 5'/3'-nucleotidase: surE.
* Sulfate => Adenylyl sulfate. ATP + Sulfate <=> Diphosphate + Adenylyl sulfate (R00529, EC 2.7.7.4). Catalysed by bifunctional enzyme CysN/CysC: cysN (KCG34_00005), cysN (KCG34_03955); sulfate adenylyltransferase subunit 2: cysD (KCG34_00010), cysD (KCG34_03950).
* Adenylyl sulfate => 3'-Phosphoadenylyl sulfate. ATP + Adenylyl sulfate <=> ADP + 3'-Phosphoadenylyl sulfate (R00509, EC 2.7.1.25). Catalysed by bifunctional enzyme CysN/CysC: cysN.

The pathway described above: Purine metabolism - Phenylobacterium montanum
KEGG pathway caul00230
Class: Metabolism > Nucleotide metabolism

Modules complete in this genome
* De novo purine biosynthesis, PRPP + glutamine => IMP (M00048)
* Adenine ribonucleotide biosynthesis, IMP => ADP,ATP (M00049)
* Guanine ribonucleotide biosynthesis, IMP => GDP,GTP (M00050)
* Deoxyribonucleotide biosynthesis, ADP/GDP/CDP/UDP => dATP/dGTP/dCTP/dUTP (M00053)
* PRPP biosynthesis, ribose-5P => PRPP (M00005)
